Glyoxylate cycle in Oceanobacillus zhaokaii

Class: Carbohydrate metabolism. Proteins placed by automatic annotation (unreviewed entries).

Sub-pathway: (S)-malate from isocitrate
Step 2 of 2: malate synthase (EC 2.3.3.9). Genes: CUC15_06455 (A0A345PEZ9)
  glyoxylate + acetyl-CoA + H2O = (S)-malate + CoA + H(+) [RHEA:18181]
